One subsystem of EMBL GEMs Bacteroides paurosaccharolyticus JCM 15092, a genome-scale metabolic model of Bacteroides paurosaccharolyticus JCM 15092: 12 reactions and 7 genes.
The model file names no subsystems; reactions are grouped by the subsystem or pathway that their identifiers have in BiGG, VMH, KEGG or MetaCyc, so a group may be only a fragment of its pathway.

reaction | equation | compartment | EC | gene rule | PMID
Cadmium (+2) transport in via permease (no H+) | Cadmium [periplasm] => Cadmium [cytosol] | several | - | - | -
Chloride transport out via proton antiport (2:1) (periplasm) | H+ [cytosol] + 2 Chloride [periplasm] => 2 Chloride [cytosol] + H+ [periplasm] | several | - | - | -
Cobalt transport in via permease (no H+) | Co2+ [periplasm] => Co2+ [cytosol] | several | - | - | -
Copper transport in via permease (no H+) | Cu2+ [periplasm] => Cu2+ [cytosol] | several | - | - | -
Iron (II) transport via ABC system (periplasm) | ATP [cytosol] + H2O [cytosol] + Fe2+ [periplasm] => ADP [cytosol] + Fe2+ [cytosol] + H+ [cytosol] + Phosphate [cytosol] | several | - | WP_024994147.1 | -
Potassium transport out via proton antiport (periplasm) | Potassium [cytosol] + H+ [periplasm] => H+ [cytosol] + Potassium [periplasm] | several | - | WP_024993856.1 | -
Magnesium (Mg+2) ABC transporter (ubtake, periplasm) | ATP [cytosol] + H2O [cytosol] + Magnesium [periplasm] => ADP [cytosol] + H+ [cytosol] + Magnesium [cytosol] + Phosphate [cytosol] | several | 3.6.3.2 | WP_034541718.1 | -
Nitrious oxide transport (diffusion) | Nitrous oxide [periplasm] <=> Nitrous oxide [cytosol] | several | - | none (spontaneous) | -
Sodium transport out via proton antiport (cytoplasm to periplasm) | Sodium [cytosol] + H+ [periplasm] => H+ [cytosol] + Sodium [periplasm] | several | - | WP_024993504.1 or WP_024994329.1 or WP_024994984.1 | -
Ammonia reversible transport (periplasm) | Ammonium [periplasm] <=> Ammonium [cytosol] | several | - | none (spontaneous) | -
Phosphate reversible transport via symport (periplasm) | H+ [periplasm] + Phosphate [periplasm] <=> H+ [cytosol] + Phosphate [cytosol] | several | - | WP_024993371.1 | -
Sulfate transport in via proton symport (periplasm to cytoplasm) | H+ [periplasm] + Sulfate [periplasm] => H+ [cytosol] + Sulfate [cytosol] | several | - | - | -

Genes: WP_024994147.1, WP_024993856.1, WP_034541718.1, WP_024993504.1, WP_024994329.1, WP_024994984.1, WP_024993371.1

Subsystem: Inorganic Ion Transport and Metabolism